C21-steroid hormone metabolism in Oriolus oriolus

Class: Lipid metabolism. Proteins placed by automatic annotation (unreviewed entries).

Member: cholesterol monooxygenase (side-chain-cleaving) (EC 1.14.15.6). Genes: Cyp11a1 (ORIORI_R01263, A0A7L1Q2T5)
  6 reduced [adrenodoxin] + cholesterol + 3 O2 + 6 H(+) = 4-methylpentanal + pregnenolone + 6 oxidized [adrenodoxin] + 4 H2O [RHEA:35739]
